One subsystem of 16bestgem Nannochloropsis gaditana, a genome-scale metabolic model of Microchloropsis gaditana: 3 reactions and 7 genes.

1. aspartate-semialdehyde dehydrogenase
   L-aspartate 4-semialdehyde + phosphate + NADP+ ⇌ L-aspartyl-4-phosphate + NADPH + H+  (cytosol)
   Genes: Naga_100189g5 and Naga_100022g34

2. aspartate kinase
   L-aspartate + ATP → L-aspartyl-4-phosphate + ADP  (cytosol)
   Genes: (Naga_100001g91) or (Naga_100004g167) or (Naga_100082g7) or (Naga_100253g6)

3. homoserine dehydrogenase
   L-aspartate 4-semialdehyde + NAD(P)H + H+ → L-homoserine + NAD(P)+  (cytosol)
   Genes: (Naga_100001g91) or (Naga_100253g6) or (Naga_100201g13)

Subsystem: L-homoserine biosynthesis